Phenylalanine metabolism in Aeromonas bestiarum
Subsystem of Aeromonas_bestiarum_S19_bc19_testmultiplegenomes (TheMEMOLab/SalmonMicrobialGenomeAtlas_SMGA), a genome-scale metabolic model of Aeromonas bestiarum. It holds 5 reactions and 13 genes.
The model file names no subsystems; reactions are grouped by the subsystem or pathway that their identifiers have in BiGG, VMH, KEGG or MetaCyc, so a group may be only a fragment of its pathway.

- NAD+ + CoA + Acetaldehyde <-> H+ + NADH + Acetyl-CoA in the cytosol. acetaldehyde NAD plus oxidoreductase CoA acetylating (EC 1.2.1.10), encoded by (Aeromonas_bestiarum_S19_bc19__testmultiplegenomes.RAST.CDS.3704 or Aeromonas_bestiarum_S19_bc19__testmultiplegenomes.RAST.CDS.3242 or Aeromonas_bestiarum_S19_bc19__testmultiplegenomes.RAST.CDS.2788) or (Aeromonas_bestiarum_S19_bc19__testmultiplegenomes.RAST.CDS.3088 or Aeromonas_bestiarum_S19_bc19__testmultiplegenomes.RAST.CDS.3704).
- 2-Oxoglutarate + L-Phenylalanine <-> L-Glutamate + Phenylpyruvate in the cytosol. L Phenylalanine 2 oxoglutarate aminotransferase (EC 2.6.1.1, 2.6.1.5, 2.6.1.57), encoded by Aeromonas_bestiarum_S19_bc19__testmultiplegenomes.RAST.CDS.1103 or Aeromonas_bestiarum_S19_bc19__testmultiplegenomes.RAST.CDS.4229 or (Aeromonas_bestiarum_S19_bc19__testmultiplegenomes.RAST.CDS.3453 or Aeromonas_bestiarum_S19_bc19__testmultiplegenomes.RAST.CDS.2289 or Aeromonas_bestiarum_S19_bc19__testmultiplegenomes.RAST.CDS.2471).
- O2 + Phenylpyruvate -> CO2 + 2-Hydroxyphenylacetate in the cytosol. Phenylpyruvate oxygen oxidoreductase hydroxylating decarboxylating (EC 1.13.11.27), encoded by Aeromonas_bestiarum_S19_bc19__testmultiplegenomes.RAST.CDS.3646.
- O2 + L-Phenylalanine + Tetrahydrobiopterin -> H2O + L-Tyrosine + 6,7-Dihydrobiopterin in the cytosol. L Phenylalanine tetrahydrobiopterin oxygen oxidoreductase 4 hydroxylating (EC 1.14.16.1), encoded by Aeromonas_bestiarum_S19_bc19__testmultiplegenomes.RAST.CDS.4323.
- 4 H+ + NAD+ + (3S)-3-Hydroxyadipyl-CoA <-> NADH + 3-Oxoadipyl-CoA in the cytosol. S 3 hydroxyacyl CoA NAD plus oxidoreductase (EC 1.1.1.157, 1.1.1.35), encoded by Aeromonas_bestiarum_S19_bc19__testmultiplegenomes.RAST.CDS.4267 or Aeromonas_bestiarum_S19_bc19__testmultiplegenomes.RAST.CDS.1631.

Genes: Aeromonas_bestiarum_S19_bc19__testmultiplegenomes.RAST.CDS.3704, Aeromonas_bestiarum_S19_bc19__testmultiplegenomes.RAST.CDS.3242, Aeromonas_bestiarum_S19_bc19__testmultiplegenomes.RAST.CDS.2788, Aeromonas_bestiarum_S19_bc19__testmultiplegenomes.RAST.CDS.3088, Aeromonas_bestiarum_S19_bc19__testmultiplegenomes.RAST.CDS.1103, Aeromonas_bestiarum_S19_bc19__testmultiplegenomes.RAST.CDS.4229, Aeromonas_bestiarum_S19_bc19__testmultiplegenomes.RAST.CDS.3453, Aeromonas_bestiarum_S19_bc19__testmultiplegenomes.RAST.CDS.2289, Aeromonas_bestiarum_S19_bc19__testmultiplegenomes.RAST.CDS.2471, Aeromonas_bestiarum_S19_bc19__testmultiplegenomes.RAST.CDS.3646, Aeromonas_bestiarum_S19_bc19__testmultiplegenomes.RAST.CDS.4323, Aeromonas_bestiarum_S19_bc19__testmultiplegenomes.RAST.CDS.4267, Aeromonas_bestiarum_S19_bc19__testmultiplegenomes.RAST.CDS.1631